Organism: Secale cereale
Source: MapMan bin assignment (PLAZA 5.0)

Genes assigned to this bin (2):
- GWHGASIY026402
- GWHGASIY038730

MapMan bin: RNA processing > organelle machinery > RNA modification > C-to-U RNA editing > PPR-type RNA editing factor activities > RNA editing factor (OTP87)
Identifier: 16.11.3.3.4.28
Parent bin: RNA processing > organelle machinery > RNA modification > C-to-U RNA editing > PPR-type RNA editing factor activities
